Organism: Mus musculus
Source: Rat Genome Database disease ontology annotations
Evidence codes: ISO sequence orthology

Genes annotated directly (1):
- Brca1 (breast cancer 1, early onset): ISO from OMIM; ISO from ClinVar PMID:10644434; ISO from ClinVar PMID:30652428

Disease: Fanconi anemia complementation group S
A Fanconi anemia characterized by developmental delay apparent from infancy, short stature, microcephaly, and coarse dysmorphic features that has material basis in compound heterozygous or homozygous mutation in the BRCA1 gene on chromosome 17q21.
Identifier: DOID:0060979
Synonyms: FANCS
Parent terms: is a autosomal recessive disease; is a Fanconi anemia
